A KEGG organism pathway
Organism: Rhincodon typus (whale shark) (Eukaryotes > Animals > other Vertebrates > Cartilaginous fishes)
The steps and any description are KEGG's general ones. This genome's genes are matched to them by orthology.

Reactions
  Sulfate <=> Adenylyl sulfate. ATP + Sulfate <=> Diphosphate + Adenylyl sulfate (R00529, EC 2.7.7.4). Catalysed by 3'-phosphoadenosine 5'-phosphosulfate synthase: 109911865, papss1 (109933623).
  Adenylyl sulfate => 3'-Phosphoadenylyl sulfate. ATP + Adenylyl sulfate <=> ADP + 3'-Phosphoadenylyl sulfate (R00509, EC 2.7.1.25). Catalysed by 3'-phosphoadenosine 5'-phosphosulfate synthase: 109911865, papss1.
  3'-Phosphoadenylyl sulfate => Adenylyl sulfate. 3'-Phosphoadenylyl sulfate + H2O <=> Adenylyl sulfate + Orthophosphate (R00508, EC 3.1.3.7). Catalysed by Golgi-resident PAP phosphatase: bpnt2 (109932983).
  Sulfite => Sulfate. Sulfite + Oxygen + H2O <=> Sulfate + Hydrogen peroxide (R00533, EC 1.8.3.1). Catalysed by sulfite oxidase: suox (109923670).
  Hydrogen sulfide => S-Sulfanylglutathione. Hydrogen sulfide + Glutathione + Quinone <=> S-Sulfanylglutathione + Hydroquinone (R11929, EC 1.8.5.8). Catalysed by eukaryotic sulfide quinone oxidoreductase: sqor (109915700).
  S-Sulfanylglutathione => Sulfite. S-Sulfanylglutathione + Oxygen + H2O <=> Glutathione + Sulfite (R08678, EC 1.13.11.18). Catalysed by sulfur dioxygenase: 109925668, ethe1 (109926037).
  Thiosulfate => Sulfite. Thiosulfate + Cyanide ion <=> Sulfite + Thiocyanate (R01931, EC 2.8.1.1). Catalysed by thiosulfate/3-mercaptopyruvate sulfurtransferase: mpst (109919492).

The pathway described above: Sulfur metabolism - Rhincodon typus (whale shark)
KEGG pathway rtp00920
Class: Metabolism > Energy metabolism

Sulfur is an essential element for life and the metabolism of organic sulfur compounds plays an important role in the global sulfur cycle. Sulfur occurs in various oxidation states ranging from +6 in sulfate to -2 in sulfide (H2S). Sulfate reduction can occur in both an energy consuming assimilatory pathway and an energy producing dissimilatory pathway. The assimilatory pathway, which is found in a wide range of organisms, produces reduced sulfur compounds for the biosynthesis of S-containing amino acids and does not lead to direct excretion of sulfide. In the dissimilatory pathway, which is restricted to obligatory anaerobic bacterial and archaeal lineages, sulfate (or sulfur) is the terminal electron acceptor of the respiratory chain producing large quantities of inorganic sulfide. Both pathways start from the activation of sulfate by reaction with ATP to form adenylyl sulfate (APS). In the assimilatory pathway APS is converted to 3'-phosphoadenylyl sulfate (PAPS) and then reduced to sulfite, and sulfite is further reduced to sulfide by the assimilatory sulfite reductase. In the dissimilatory pathway APS is directly reduced to sulfite, and sulfite is further reduced to sulfide by the dissimilatory sulfite reductase. The capacity for oxidation of sulfur is quite widespread among bacteria and archaea, comprising phototrophs and chemolithoautotrophs. The SOX (sulfur-oxidation) system is a well-known sulfur oxidation pathway and is found in both photosynthetic and non-photosynthetic sulfur-oxidizing bacteria. Green sulfur bacteria and purple sulfur bacteria carry out anoxygenic photosynthesis with reduced sulfur compounds such as sulfide and elemental sulfur, as well as thiosulfate (in some species with the SOX system), as the electron donor for photoautotrophic growth. In some chemolithoautotrophic sulfur oxidizers (such as Thiobacillus denitrificans), it has been suggested that dissimilatory sulfur reduction enzymes operate in the reverse direction, forming a sulfur oxidation pathway from sulfite to APS and then to sulfate.
